A KEGG organism pathway
Organism: Qipengyuania profunda (Prokaryotes > Bacteria > Alphaproteobacteria > Qipengyuania)
Derived from the reference map by orthology, which does not show that the pathway is active here.

[Reactions]
trans-Cinnamate => cis-3-(3-Carboxyethenyl)-3,5-cyclohexadiene-1,2-diol. trans-Cinnamate + Oxygen + NADH + H+ <=> cis-3-(3-Carboxyethenyl)-3,5-cyclohexadiene-1,2-diol + NAD+ (R06783, EC 1.14.12.19). Catalysed by 3-phenylpropionate/trans-cinnamate dioxygenase ferredoxin reductase component: SD421_03235.
2-Hydroxy-2,4-pentadienoate => 4-Hydroxy-2-oxopentanoate. 2-Hydroxy-2,4-pentadienoate + H2O <=> 4-Hydroxy-2-oxopentanoate (R02601, EC 4.2.1.80). Catalysed by 2-keto-4-pentenoate hydratase: SD421_06425.
2-(1,2-Epoxy-1,2-dihydrophenyl)acetyl-CoA <=> 2-Oxepin-2(3H)-ylideneacetyl-CoA (R09837, EC 5.3.3.18). Catalysed by 2-(1,2-epoxy-1,2-dihydrophenyl)acetyl-CoA isomerase: SD421_12115.
3-Oxo-5,6-dehydrosuberyl-CoA => 5-Carboxy-2-pentenoyl-CoA. 3-Oxo-5,6-dehydrosuberyl-CoA + CoA <=> 5-Carboxy-2-pentenoyl-CoA + Acetyl-CoA (R09839, EC 2.3.1.223). Catalysed by 2-(1,2-epoxy-1,2-dihydrophenyl)acetyl-CoA isomerase: SD421_12115.
5-Carboxy-2-pentenoyl-CoA => (3S)-3-Hydroxyadipyl-CoA. 5-Carboxy-2-pentenoyl-CoA + H2O <=> (3S)-3-Hydroxyadipyl-CoA (R06942, EC 4.2.1.17). Catalysed by enoyl-CoA hydratase: SD421_15280.
(3S)-3-Hydroxyadipyl-CoA => 3-Oxoadipyl-CoA. (3S)-3-Hydroxyadipyl-CoA + NAD+ <=> 3-Oxoadipyl-CoA + NADH + H+ (R06941, EC 1.1.1.157). Catalysed by 3-hydroxybutyryl-CoA dehydrogenase: SD421_01550, SD421_06700.
Phenylpropanoate => cis-3-(Carboxy-ethyl)-3,5-cyclo-hexadiene-1,2-diol. Phenylpropanoate + Oxygen + NADH + H+ <=> cis-3-(Carboxy-ethyl)-3,5-cyclo-hexadiene-1,2-diol + NAD+ (R06782, EC 1.14.12.19). Catalysed by 3-phenylpropionate/trans-cinnamate dioxygenase ferredoxin reductase component: SD421_03235.
Phenylpyruvate <=> L-Phenylalanine. L-Phenylalanine + 2-Oxoglutarate <=> Phenylpyruvate + L-Glutamate (R00694, EC 2.6.1.57, 2.6.1.9). Catalysed by histidinol-phosphate aminotransferase: hisC (SD421_16070); aromatic-amino-acid transaminase: SD421_06515.
Phenylpyruvate => 2-Hydroxyphenylacetate. Phenylpyruvate + Oxygen <=> 2-Hydroxyphenylacetate + CO2 (R01372, EC 1.13.11.27). Catalysed by 4-hydroxyphenylpyruvate dioxygenase: hppD (SD421_10570).
2-Phenylacetamide => Phenylacetic acid. 2-Phenylacetamide + H2O <=> Phenylacetic acid + Ammonia (R02540, EC 3.5.1.4). Catalysed by amidase: SD421_08950.
L-Phenylalanine => 2-Phenylacetamide. L-Phenylalanine + Oxygen <=> 2-Phenylacetamide + CO2 (R00698, EC 1.11.1.21). Catalysed by catalase-peroxidase: katG (SD421_15955).
L-Phenylalanine => L-Tyrosine. Tetrahydrobiopterin + L-Phenylalanine + Oxygen <=> Dihydrobiopterin + L-Tyrosine + H2O (R01795, EC 1.14.16.1). Catalysed by phenylalanine-4-hydroxylase: phhA (SD421_03515).

[Compounds on the reference map, across all species]
Pyruvate; Acetyl-CoA; Succinate; L-Phenylalanine; L-Tyrosine; Acetaldehyde; Succinyl-CoA; Fumarate; Phenylpyruvate; trans-Cinnamate; Benzoyl-CoA; Phenylacetyl-CoA; 2-Hydroxy-2,4-pentadienoate; Phenylacetaldehyde; 4-Hydroxyphenylacetate; 3-(2-Hydroxyphenyl)propanoate; trans-2-Hydroxycinnamate; alpha-Oxo-benzeneacetic acid; 3-Oxoadipyl-CoA; D-Phenylalanine; 2-Phenylacetamide; 2-Hydroxy-3-phenylpropenoate; N-Acetyl-L-phenylalanine; 4-Hydroxy-2-oxopentanoate; 3-(2,3-Dihydroxyphenyl)propanoate; Phenylacetylglutamine; 2-Hydroxy-6-oxonona-2,4-diene-1,9-dioate; Phenethylamine; 3-Hydroxyphenylacetate; Phenylacetylglycine; Phenyllactate; Phenylpropanoate; 2-Hydroxyphenylacetate; Phenylethyl alcohol; 2,6-Dihydroxyphenylacetate; Phenylacetic acid; 3-(3-Hydroxyphenyl)propanoic acid; cis-3-(Carboxy-ethyl)-3,5-cyclo-hexadiene-1,2-diol; trans-3-Hydroxycinnamate; cis-3-(3-Carboxyethenyl)-3,5-cyclohexadiene-1,2-diol; trans-2,3-Dihydroxycinnamate; 2-Hydroxy-6-ketononatrienedioate; 5-Carboxy-2-pentenoyl-CoA; (3S)-3-Hydroxyadipyl-CoA; Phenylglyoxylyl-CoA; 3-Oxo-5,6-dehydrosuberyl-CoA; 3-Oxo-5,6-dehydrosuberyl-CoA semialdehyde; 2-Oxepin-2(3H)-ylideneacetyl-CoA; 2-(1,2-Epoxy-1,2-dihydrophenyl)acetyl-CoA; Polyporic acid

The pathway described above: Phenylalanine metabolism - Qipengyuania profunda
KEGG pathway qpr00360
Class: Metabolism > Amino acid metabolism

[Related pathways]
Glycolysis / Gluconeogenesis; Citrate cycle (TCA cycle); Tyrosine metabolism; Benzoate degradation; Phenylalanine, tyrosine and tryptophan biosynthesis; Styrene degradation
